Organism: Bradyrhizobium nitroreducens. Proteins placed by automatic annotation (unreviewed entries).

Sub-pathway: isopentenyl diphosphate from 1-deoxy-D-xylulose 5-phosphate
Step 1 of 6: 1-deoxy-D-xylulose-5-phosphate reductoisomerase (EC 1.1.1.267). Genes: dxr (TSA1_30565, A0A2M6UJB8)
  2-C-methyl-D-erythritol 4-phosphate + NADP(+) = 1-deoxy-D-xylulose 5-phosphate + NADPH + H(+) [RHEA:13717]
Step 3 of 6: 4-(cytidine 5'-diphospho)-2-C-methyl-D-erythritol kinase (EC 2.7.1.148). Genes: ispE (TSA1_10000, A0A2M6UMY5)
  4-CDP-2-C-methyl-D-erythritol + ATP = 4-CDP-2-C-methyl-D-erythritol 2-phosphate + ADP + H(+) [RHEA:18437]
Step 4 of 6: 2-C-methyl-D-erythritol 2,4-cyclodiphosphate synthase (EC 4.6.1.12); 2-C-methyl-D-erythritol 4-phosphate cytidylyltransferase (EC 2.7.7.60). Genes: ispDF (TSA1_16995, A0A2M6UCE1)
  4-CDP-2-C-methyl-D-erythritol 2-phosphate = 2-C-methyl-D-erythritol 2,4-cyclic diphosphate + CMP [RHEA:23864]
  2-C-methyl-D-erythritol 4-phosphate + CTP + H(+) = 4-CDP-2-C-methyl-D-erythritol + diphosphate [RHEA:13429]
Step 5 of 6: (E)-4-hydroxy-3-methylbut-2-enyl-diphosphate synthase (flavodoxin) (EC 1.17.7.3). Genes: ispG (TSA1_11365, A0A2M6U9K9)
  (2E)-4-hydroxy-3-methylbut-2-enyl diphosphate + oxidized [flavodoxin] + H2O + 2 H(+) = 2-C-methyl-D-erythritol 2,4-cyclic diphosphate + reduced [flavodoxin] [RHEA:43604]
Step 6 of 6: 4-hydroxy-3-methylbut-2-enyl diphosphate reductase (EC 1.17.7.4). Genes: ispH (TSA1_03125, A0A2M6U5L7), ispH (TSA1_33720, A0A2M6UKR3)
  isopentenyl diphosphate + 2 oxidized [2Fe-2S]-[ferredoxin] + H2O = (2E)-4-hydroxy-3-methylbut-2-enyl diphosphate + 2 reduced [2Fe-2S]-[ferredoxin] + 2 H(+) [RHEA:24488]
  dimethylallyl diphosphate + 2 oxidized [2Fe-2S]-[ferredoxin] + H2O = (2E)-4-hydroxy-3-methylbut-2-enyl diphosphate + 2 reduced [2Fe-2S]-[ferredoxin] + 2 H(+) [RHEA:24825]

Pathway: isopentenyl diphosphate biosynthesis via DXP pathway (isoprenoid biosynthesis) in Bradyrhizobium nitroreducens.
